Organism: Candidatus Synechococcus spongiarum. Proteins placed by automatic annotation (unreviewed entries).

Sub-pathway: CoA from (R)-pantothenate
Step 1 of 5: pantothenate kinase (EC 2.7.1.33). Genes: coaX (FLM9_1370, A0A164ZSE9)
  (R)-pantothenate + ATP = (R)-4'-phosphopantothenate + ADP + H(+) [RHEA:16373]
Step 3 of 5: phosphopantothenoylcysteine decarboxylase (EC 4.1.1.36); phosphopantothenate--cysteine ligase (CTP) (EC 6.3.2.5). Genes: coaBC (FLM9_351, A0A171DFA7)
  N-[(R)-4-phosphopantothenoyl]-L-cysteine + H(+) = (R)-4'-phosphopantetheine + CO2 [RHEA:16793]
  (R)-4'-phosphopantothenate + L-cysteine + CTP = N-[(R)-4-phosphopantothenoyl]-L-cysteine + CMP + diphosphate + H(+) [RHEA:19397]
Step 4 of 5: pantetheine-phosphate adenylyltransferase (EC 2.7.7.3). Genes: coaD (FLM9_768, A0A165AFM4)
  (R)-4'-phosphopantetheine + ATP + H(+) = 3'-dephospho-CoA + diphosphate [RHEA:19801]
Step 5 of 5: dephospho-CoA kinase (EC 2.7.1.24). Genes: coaE (FLM9_689, A0A165AFH9)
  3'-dephospho-CoA + ATP = ADP + CoA + H(+) [RHEA:18245]

Pathway: coenzyme A biosynthesis (cofactor biosynthesis) in Candidatus Synechococcus spongiarum.
